A KEGG organism pathway
Organism: Daphnia pulex (common water flea) (Eukaryotes > Animals > other Arthropods > Crustaceans)
Projected from a reference pathway through KEGG orthologs, so not all of it need apply to this organism.

Reaction sequence 1:
1. [Protein]-L-serine => (Xyl)1 (Ser)1. UDP-D-xylose + [Protein]-L-serine <=> UDP + G00154 (R05925, EC 2.4.2.26). Catalysed by protein xylosyltransferase: DAPPUDRAFT_39893.
2. (Xyl)1 (Ser)1 => (Gal)1 (Xyl)1 (Ser)1. UDP-D-galactose + G00154 <=> UDP + G00155 (R05926, EC 2.4.1.133). Catalysed by xylosylprotein 4-beta-galactosyltransferase: DAPPUDRAFT_48345.
3. (Gal)1 (Xyl)1 (Ser)1 => (Gal)2 (Xyl)1 (Ser)1. UDP-D-galactose + G00155 <=> UDP + G00156 (R05927, EC 2.4.1.134). Catalysed by galactosylxylosylprotein 3-beta-galactosyltransferase: DAPPUDRAFT_65862.
4. (Gal)2 (Xyl)1 (Ser)1 => (Gal)2 (GlcA)1 (Xyl)1 (Ser)1. UDP-D-glucuronate + G00156 <=> UDP + G00157 (R05928, EC 2.4.1.135). Catalysed by galactosylgalactosylxylosylprotein 3-beta-glucuronosyltransferase 3: DAPPUDRAFT_306759.

Reaction sequence 2:
1. (Gal)2 (GlcA)1 (Xyl)1 (Ser)1 => (Gal)2 (GalNAc)1 (GlcA)1 (Xyl)1 (Ser)1. UDP-N-acetyl-D-galactosamine + G00157 <=> UDP + G00158 (R05929, EC 2.4.1.174). Catalysed by chondroitin sulfate N-acetylgalactosaminyltransferase 1/2: DAPPUDRAFT_45221.
2. (Gal)2 (GalNAc)1 (GlcA)1 (Xyl)1 (Ser)1 => (Gal)2 (GalNAc)1 (GlcA)2 (Xyl)1 (Ser)1. UDP-D-glucuronate + G00158 <=> UDP + G00159 (R05931, EC 2.4.1.226). Catalysed by chondroitin polymerizing factor: DAPPUDRAFT_52547; chondroitin polymerizing factor 2: DAPPUDRAFT_260261; chondroitin sulfate synthase: DAPPUDRAFT_55185.
3. (Gal)2 (GalNAc)1 (GlcA)2 (Xyl)1 (Ser)1 => (Gal)2 (GalNAc)2 (GlcA)2 (Xyl)1 (Ser)1. UDP-N-acetyl-D-galactosamine + G00159 <=> UDP + G00160 (R05932, EC 2.4.1.175). Catalysed by chondroitin polymerizing factor: DAPPUDRAFT_52547; chondroitin sulfate synthase: DAPPUDRAFT_55185.

Other genes on the map:
* DAPPUDRAFT_302008: hypothetical protein [K01017; EC 2.8.2.5]
* DAPPUDRAFT_326687: hypothetical protein [K01017; EC 2.8.2.5]
* DAPPUDRAFT_49296: hypothetical protein [K01017; EC 2.8.2.5]
* DAPPUDRAFT_301382: hypothetical protein [K07779; EC 2.8.2.5]

The pathway described above: Glycosaminoglycan biosynthesis - chondroitin sulfate / dermatan sulfate - Daphnia pulex (common water flea)
KEGG pathway dpx00532
Class: Metabolism > Glycan biosynthesis and metabolism

Modules complete in this genome:
* Glycosaminoglycan biosynthesis, linkage tetrasaccharide (M00057)
* Glycosaminoglycan biosynthesis, chondroitin sulfate backbone (M00058)
